Nucleotide Salvage Pathway in Mannheimia haemolytica M42548
Subsystem of EMBL GEMs Mannheimia haemolytica M42548, a genome-scale metabolic model of Mannheimia haemolytica M42548. It holds 105 reactions and 49 genes.
The model file names no subsystems; reactions are grouped by the subsystem or pathway that their identifiers have in BiGG, VMH, KEGG or MetaCyc, so a group may be only a fragment of its pathway.

reaction | equation | compartment | EC | gene rule | PMID
2',3'-cyclic-nucleotide phosphodiesterase (UMP) (periplasm) | 2',3'-Cyclic UMP + H2O -> 3'-UMP + H+ | periplasm | 3.1.4.16 | cpdB | -
3'-nucleotidase (UMP) (periplasm) | 3'-UMP + H2O -> Phosphate + Uridine | periplasm | 3.1.3.6 | cpdB | -
2',3'-cyclic-nucleotide phosphodiesterase (CMP) (periplasm) | 2',3'-Cyclic CMP + H2O -> 3'-cmp + H+ | periplasm | 3.1.4.16 | cpdB | -
3'-nucleotidase (CMP) (periplasm) | 3'-cmp + H2O -> Cytidine + Phosphate | periplasm | 3.1.3.6 | cpdB | -
2',3'-cyclic-nucleotide phosphodiesterase (AMP) (periplasm) | 2',3'-Cyclic AMP + H2O -> 3'-AMP + H+ | periplasm | 3.1.4.16 | cpdB | -
3'-nucleotidase (AMP) (periplasm) | 3'-AMP + H2O -> Adenosine + Phosphate | periplasm | 3.1.3.6 | cpdB | -
2',3'-cyclic-nucleotide phosphodiesterase (GMP) (periplasm) | 2',3'-Cyclic GMP + H2O -> 3'-GMP + H+ | periplasm | 3.1.4.16 | cpdB | -
3'-nucleotidase (GMP) (periplasm) | 3'-GMP + H2O -> Guanosine + Phosphate | periplasm | 3.1.3.6 | cpdB | -
Adenylate kinase | AMP + ATP <-> 2 ADP | cytosol | 2.7.4.3 | adk | -
Adentylate kinase (GTP) | AMP + GTP <-> ADP + GDP | cytosol | 2.7.4.4 | adk | -
Adenylate cyclase | ATP -> CAMP + Diphosphate | cytosol | 4.6.1.1 | WP_015587127.1 | -
3',5'-cyclic-nucleotide phosphodiesterase | CAMP + H2O -> AMP + H+ | cytosol | 3.1.4.53 | cpdA | -
ADPribose diphosphatase | ADPribose + H2O -> AMP + 2 H+ + Alpha-D-Ribose 5-phosphate | cytosol | 3.6.1.13 | nudE or nudF | -
Ap4A synthetase | 2 ATP + H+ -> P1,P4-Bis(5'-adenosyl) tetraphosphate + Diphosphate | cytosol | 2.7.7 | lysS | -
Ap4A hydrolase | P1,P4-Bis(5'-adenosyl) tetraphosphate + H2O -> 2 ADP + 2 H+ | cytosol | 3.6.1.41 | apaH | -
ATP amine hydrolysis (spontaneous) | ATP + H+ + H2O -> ITP + Ammonium | cytosol | 3.5.4.18 | none (spontaneous) | -
Adentylate kinase (ITP) | AMP + ITP <-> ADP + IDP | cytosol | - | adk | -
Nucleoside-triphosphatase (ITP) | H2O + ITP -> H+ + IDP + Phosphate | cytosol | 3.6.1.5 | rsgA | -
Nucleoside triphosphate pyrophosphorylase (itp) | H2O + ITP -> H+ + IMP + Diphosphate | cytosol | 3.6.1.8 | rdgB | -
5'-nucleotidase (IMP) | H2O + IMP -> Inosine + Phosphate | cytosol | 3.1.3.5 | ushA or surE | -
Purine-nucleoside phosphorylase (Inosine) | Inosine + Phosphate <-> Hypoxanthine + Alpha-D-Ribose 1-phosphate | cytosol | 2.4.2.15 | deoD | -
Hypoxanthine phosphoribosyltransferase (Hypoxanthine) | Hypoxanthine + 5-Phospho-alpha-D-ribose 1-diphosphate -> IMP + Diphosphate | cytosol | 2.4.2.8 | hpt or gpt | -
Purine-nucleoside phosphorylase (Deoxyinosine) | Deoxyinosine + Phosphate <-> 2-Deoxy-D-ribose 1-phosphate + Hypoxanthine | cytosol | 2.4.2.4 | deoD | -
Deoxyuridine phosphorylase | Deoxyuridine + Phosphate <-> 2-Deoxy-D-ribose 1-phosphate + Uracil | cytosol | 2.4.2.4 | deoD | -
Purine-nucleoside phosphorylase (Deoxyadenosine) | Deoxyadenosine + Phosphate <-> 2-Deoxy-D-ribose 1-phosphate + Adenine | cytosol | 2.4.2.1 | deoD | -
Purine-nucleoside phosphorylase (Deoxyguanosine) | Deoxyguanosine + Phosphate <-> 2-Deoxy-D-ribose 1-phosphate + Guanine | cytosol | 2.4.2.4 | deoD | -
Guanine phosphoribosyltransferase | Guanine + 5-Phospho-alpha-D-ribose 1-diphosphate -> GMP + Diphosphate | cytosol | 2.4.2.8 | hpt or gpt | -
Guanylate kinase (GMP:ATP) | ATP + GMP <-> ADP + GDP | cytosol | 2.7.4.8 | gmk | -
5'-nucleotidase (GMP) | GMP + H2O -> Guanosine + Phosphate | cytosol | 3.1.3.5 | ushA or surE or WP_006251177.1 | -
Purine-nucleoside phosphorylase (Guanosine) | Guanosine + Phosphate <-> Guanine + Alpha-D-Ribose 1-phosphate | cytosol | 2.4.2.15 | deoD | -
Purine-nucleoside phosphorylase (Adenosine) | Adenosine + Phosphate <-> Adenine + Alpha-D-Ribose 1-phosphate | cytosol | 2.4.2.1 | deoD | -
Adenine phosphoribosyltransferase | Adenine + 5-Phospho-alpha-D-ribose 1-diphosphate -> AMP + Diphosphate | cytosol | 2.4.2.8 | apt | -
Purine-nucleoside phosphorylase (Xanthosine) | Phosphate + Xanthosine <-> Alpha-D-Ribose 1-phosphate + Xanthine | cytosol | 2.4.2.1 | deoD | -
Pyrimidine-nucleoside phosphorylase (uracil) | Phosphate + Uridine <-> Alpha-D-Ribose 1-phosphate + Uracil | cytosol | 2.4.2.3 | udp | -
Uracil phosphoribosyltransferase | 5-Phospho-alpha-D-ribose 1-diphosphate + Uracil -> Diphosphate + UMP | cytosol | 2.4.2.9 | pyrR or upp | -
5'-nucleotidase (UMP) | H2O + UMP -> Phosphate + Uridine | cytosol | 3.1.3.5 | ushA or surE or yjjG or WP_006251177.1 | -
Uridine kinase (GTP:Uridine) | GTP + Uridine -> GDP + H+ + UMP | cytosol | 2.7.1.48 | udk | -
UMP kinase | ATP + UMP <-> ADP + UDP | cytosol | 2.7.4.4 | pyrH or cmk | -
Xanthine phosphoribosyltransferase | 5-Phospho-alpha-D-ribose 1-diphosphate + Xanthine -> Diphosphate + Xanthosine 5'-phosphate | cytosol | 2.4.2.8 | gpt | -
5'-nucleotidase (XMP) | H2O + Xanthosine 5'-phosphate -> Phosphate + Xanthosine | cytosol | 3.1.3.5 | ushA or surE or WP_006251177.1 | -
Cytosine deaminase | Cytosine + H+ + H2O -> Ammonium + Uracil | cytosol | 3.5.4.1 | CKG22_RS03560 or tadA | -
Cytidylate kinase (CMP) | ATP + CMP <-> ADP + CDP | cytosol | 2.7.4.25 | cmk | -
Nucleoside-diphosphate kinase (ATP:CDP) | ATP + CDP <-> ADP + CTP | cytosol | 2.7.4.6 | ndk or adk | -
Nucleoside-triphosphatase (CTP) | CTP + H2O -> CDP + H+ + Phosphate | cytosol | 3.6.1.5 | rsgA | -
Ribonucleoside-diphosphate reductase (CDP) | CDP + Reduced thioredoxin -> DCDP + H2O + Oxidized thioredoxin | cytosol | 1.17.4.1 | CKG22_RS11960 or trxA or (nrdB and nrdA) or (CKG22_RS03525 and nrdB and nrdA) or (nrdB and nrdA and trxA) | -
Cytidylate kinase (dCMP) | ATP + DCMP <-> ADP + DCDP | cytosol | 2.7.4.25 | cmk | -
Nucleoside-diphosphate kinase (ATP:dCDP) | ATP + DCDP <-> ADP + DCTP | cytosol | 2.7.4.6 | ndk or adk | -
DCTP deaminase | DCTP + H+ + H2O -> DUTP + Ammonium | cytosol | 3.5.4.13 | dcd | -
DUTP diphosphatase | DUTP + H2O -> DUMP + H+ + Diphosphate | cytosol | 3.6.1.23 | dut | -
5'-nucleotidase (dUMP) | DUMP + H2O -> Deoxyuridine + Phosphate | cytosol | 3.1.3.89 | ushA or surE or yjjG or WP_006251177.1 | -
Deoxyuridine kinase (ATP:Deoxyuridine) | ATP + Deoxyuridine -> ADP + DUMP + H+ | cytosol | 2.7.1.21 | CKG22_RS07415 | -
Thymidylate synthase | DUMP + 5,10-Methylenetetrahydrofolate -> 7,8-Dihydrofolate + DTMP | cytosol | 2.1.1.45 | CKG22_RS02450 | -
DTMP kinase | ATP + DTMP <-> ADP + DTDP | cytosol | 2.7.4.9 | tmk | -
Nucleoside-diphosphate kinase (ATP:dTDP) | ATP + DTDP <-> ADP + DTTP | cytosol | 2.7.4.6 | ndk or adk | -
5'-nucleotidase (dTMP) | DTMP + H2O -> Phosphate + Thymidine | cytosol | 3.1.3.89 | ushA or surE or yjjG or WP_006251177.1 | -
Thymidine kinase (ATP:thymidine) | ATP + Thymidine -> ADP + DTMP + H+ | cytosol | 2.7.1.21 | CKG22_RS07415 | -
Uridylate kinase (dUMP) | ATP + DUMP <-> ADP + DUDP | cytosol | 2.7.4.9 | pyrH | -
Nucleoside-diphosphate kinase (ATP:dUDP) | ATP + DUDP <-> ADP + DUTP | cytosol | 2.7.4.6 | ndk or adk | -
Ribonucleoside triphosphate reductase  CTP | CTP + Reduced thioredoxin -> DCTP + H2O + Oxidized thioredoxin | cytosol | 1.17.4.2 | nrdD | -
Diguanylate cyclase | 2 GTP -> 2 Diphosphate + Cyclic diguanosine monophosphate | cytosol | - | phoB or WP_006249728.1 or CKG22_RS02535 or CKG22_RS07140 | -
GTP amine hydrolysis (spontaneous) | GTP + H+ + H2O -> Ammonium + XTP | cytosol | - | none (spontaneous) | -
Nucleoside triphosphate pyrophosphorylase (xtp) | H2O + XTP -> H+ + Diphosphate + Xanthosine 5'-phosphate | cytosol | 3.6.1.66 | rdgB | -
Linear diguanylate phosphodiesterase | H2O + 5-Phosphoguanylyl(3->5)guanosine -> 2 GMP + H+ | cytosol | - | - | -
Nucleoside-diphosphate kinase (ATP:GDP) | ATP + GDP <-> ADP + GTP | cytosol | 2.7.4.6 | ndk or adk | -
Nucleoside-diphosphate kinase (ATP:UDP) | ATP + UDP <-> ADP + UTP | cytosol | 2.7.4.6 | ndk or adk | -
Ribonucleoside triphosphate reductase  UTP | Reduced thioredoxin + UTP -> DUTP + H2O + Oxidized thioredoxin | cytosol | 1.17.4.2 | nrdD | -
5'-nucleotidase (XMP) | H2O + Xanthosine 5'-phosphate -> Phosphate + Xanthosine | periplasm | 3.1.3.5 | aphA or ushA | -
5'-nucleotidase (IMP) | H2O + IMP -> Inosine + Phosphate | periplasm | 3.1.3.5 | aphA or ushA | -
5'-nucleotidase (dIMP) (periplasm) | DIMP + H2O -> Deoxyinosine + Phosphate | periplasm | - | aphA or ushA | -
5'-nucleotidase (dUMP) | DUMP + H2O -> Deoxyuridine + Phosphate | periplasm | 3.1.3.89 | aphA or ushA | -
5'-nucleotidase (UMP) | H2O + UMP -> Phosphate + Uridine | periplasm | 3.1.3.5 | aphA or ushA | -
5'-nucleotidase (dCMP) | DCMP + H2O -> Deoxycytidine + Phosphate | cytosol | 3.1.3.89 | ushA or surE or WP_006251177.1 | -
Deoxycytidine deaminase | Deoxycytidine + H+ + H2O -> Deoxyuridine + Ammonium | cytosol | 3.5.4.5 | cdd | -
5'-nucleotidase (dCMP) | DCMP + H2O -> Deoxycytidine + Phosphate | periplasm | 3.1.3.89 | aphA or ushA | -
5'-nucleotidase (CMP) | CMP + H2O -> Cytidine + Phosphate | cytosol | 3.1.3.91 | ushA or surE or WP_006251177.1 | -
Cytidine deaminase | Cytidine + H+ + H2O -> Ammonium + Uridine | cytosol | 3.5.4.5 | cdd | -
Cytidine kinase (GTP) | Cytidine + GTP -> CMP + GDP + H+ | cytosol | 2.7.1.48 | udk | -
5'-nucleotidase (CMP) | CMP + H2O -> Cytidine + Phosphate | periplasm | 3.1.3.91 | aphA or ushA | -
5'-nucleotidase (dTMP) | DTMP + H2O -> Phosphate + Thymidine | periplasm | 3.1.3.89 | aphA or ushA | -
5'-nucleotidase (dAMP) | DAMP + H2O -> Deoxyadenosine + Phosphate | periplasm | 3.1.3.89 | aphA or ushA | -
5'-nucleotidase (AMP) | AMP + H2O -> Adenosine + Phosphate | cytosol | 3.1.3.5 | ushA or surE or WP_006251177.1 | -
Adenosine kinase | Adenosine + ATP -> ADP + AMP + H+ | cytosol | 2.7.1.74 | adk | -
5'-nucleotidase (AMP) | AMP + H2O -> Adenosine + Phosphate | periplasm | 3.1.3.5 | aphA or ushA | -
5'-nucleotidase (dGMP) | DGMP + H2O -> Deoxyguanosine + Phosphate | periplasm | 3.1.3.89 | aphA or ushA | -
5'-nucleotidase (GMP) | GMP + H2O -> Guanosine + Phosphate | periplasm | 3.1.3.5 | aphA or ushA | -
Nucleoside-triphosphatase (GTP) | GTP + H2O -> GDP + H+ + Phosphate | cytosol | 3.6.5.6 | rsgA | -
Nucleoside triphosphate pyrophosphorylase (gtp) | GTP + H2O -> GMP + H+ + Diphosphate | cytosol | 3.6.1.8 | mutT | -
Nucleoside triphosphate tripolyhydrolase | GTP + H2O -> Guanosine + Inorganic triphosphate | cytosol | - | CKG22_RS10370 | -
Ribonucleoside-diphosphate reductase (ADP) | ADP + Reduced thioredoxin -> DADP + H2O + Oxidized thioredoxin | cytosol | 1.17.4.1 | CKG22_RS11960 or trxA or (nrdB and nrdA) or (CKG22_RS03525 and nrdB and nrdA) or (nrdB and nrdA and trxA) | -
Deoxyadenylate kinase | ATP + DAMP <-> ADP + DADP | cytosol | 2.7.4.3 | CKG22_RS09505 or adk | -
Nucleoside-diphosphate kinase (ATP:dADP) | ATP + DADP <-> ADP + DATP | cytosol | 2.7.4.6 | ndk or adk | -
DATP amine hydrolysis (spontaneous) | DATP + H+ + H2O -> DITP + Ammonium | cytosol | - | none (spontaneous) | -
Nucleoside triphosphate pyrophosphorylase (ditp) | DITP + H2O -> DIMP + H+ + Diphosphate | cytosol | 3.6.1.66 | rdgB | -
5'-nucleotidase (dIMP) | DIMP + H2O -> Deoxyinosine + Phosphate | cytosol | - | surE | -
Nucleoside triphosphate pyrophosphorylase (datp) | DATP + H2O -> DAMP + H+ + Diphosphate | cytosol | 3.6.1.19 | nudB | -
5'-nucleotidase (dAMP) | DAMP + H2O -> Deoxyadenosine + Phosphate | cytosol | 3.1.3.89 | ushA or surE or WP_006251177.1 | -
Ribonucleoside-diphosphate reductase (GDP) | GDP + Reduced thioredoxin -> DGDP + H2O + Oxidized thioredoxin | cytosol | 1.17.4.1 | CKG22_RS11960 or trxA or (nrdB and nrdA) or (CKG22_RS03525 and nrdB and nrdA) or (nrdB and nrdA and trxA) | -
Deoxyguanylate kinase (dGMP:ATP) | ATP + DGMP <-> ADP + DGDP | cytosol | 2.7.4.8 | gmk | -
Nucleoside-diphosphate kinase (ATP:dGDP) | ATP + DGDP <-> ADP + DGTP | cytosol | 2.7.4.6 | ndk or adk | -
Nucleoside triphosphate pyrophosphorylase (dgtp) | DGTP + H2O -> DGMP + H+ + Diphosphate | cytosol | 3.6.1.19 | mutT | -
5'-nucleotidase (dGMP) | DGMP + H2O -> Deoxyguanosine + Phosphate | cytosol | 3.1.3.89 | ushA or surE or WP_006251177.1 | -
Nucleoside triphosphate tripolyhydrolase | DGTP + H2O -> Deoxyguanosine + Inorganic triphosphate | cytosol | 3.1.5.1 | CKG22_RS10370 | -
Ribonucleoside-diphosphate reductase (UDP) | Reduced thioredoxin + UDP -> DUDP + H2O + Oxidized thioredoxin | cytosol | 1.17.4.1 | CKG22_RS11960 or trxA or (nrdB and nrdA) or (CKG22_RS03525 and nrdB and nrdA) or (nrdB and nrdA and trxA) | -
Ribonucleoside triphosphate reductase  ATP | ATP + Reduced thioredoxin -> DATP + H2O + Oxidized thioredoxin | cytosol | 1.17.4.2 | nrdD | -
Ribonucleoside triphosphate reductase  GTP | GTP + Reduced thioredoxin -> DGTP + H2O + Oxidized thioredoxin | cytosol | 1.17.4.2 | nrdD | -